Organism: Secundilactobacillus similis DSM 23365 = JCM 2765. Proteins placed by automatic annotation (unreviewed entries).

Member: tRNA (guanine(46)-N(7))-methyltransferase (EC 2.1.1.33). Genes: trmB (FD14_GL000344, A0A0R2FDT2)
  guanosine(46) in tRNA + S-adenosyl-L-methionine = N(7)-methylguanosine(46) in tRNA + S-adenosyl-L-homocysteine [RHEA:42708]

Pathway: N(7)-methylguanine-tRNA biosynthesis (trna modification) in Secundilactobacillus similis DSM 23365 = JCM 2765.
